# Cytoskeleton organisation > microfilament network > actin-membrane compartment interaction > NET-type actin-membrane nexus protein families > actin-binding protein (NET3)

Organism: Actinidia chinensis
Source: MapMan bin assignment (PLAZA 5.0)

Genes assigned to this bin (2):
- Actinidia24280
- Actinidia30596

Identifier: 20.2.5.1.3
Parent bin: Cytoskeleton organisation > microfilament network > actin-membrane compartment interaction > NET-type actin-membrane nexus protein families
